Klebsiella_quasipneumoniae_IF2SW_B3 (RamanLab/Metabolic-Modelling-of-the-ISS-Microbiome): Ubiquinone and other terpenoid-quinone biosynthesis
Organism: Klebsiella quasipneumoniae
10 reactions.
The model file names no subsystems; reactions are grouped by the subsystem or pathway that their identifiers have in BiGG, VMH, KEGG or MetaCyc, so a group may be only a fragment of its pathway.

1. Chorismate hydroxymutase, EC 5.4.4.2, 5.4.99.6
   Isochorismate => Chorismate  (cytosol)

2. chorismate pyruvate-lyase (4-hydroxybenzoate-forming), EC 4.1.3.40
   Chorismate => 4-Hydroxybenzoate + Pyruvate  (cytosol)

3. all-trans-octaprenyl-diphosphate:4-hydroxybenzoate 3-octaprenyltransferase, EC 2.5.1.39, 2.5.1.-
   Farnesylfarnesylgeraniol + 4-Hydroxybenzoate => PPi + H+ + 3-Octaprenyl-4-hydroxybenzoate  (cytosol)

4. 3-octaprenyl-4-hydroxybenzoate carboxy-lyase, EC 4.1.1.-
   H+ + 3-Octaprenyl-4-hydroxybenzoate => CO2 + 2-Octaprenylphenol  (cytosol)

5. rxn03397_c0, EC 2.1.1.201
   2-Octaprenyl-6-methoxy-1,4-benzoquinone + S-Adenosyl-L-methionine => S-Adenosyl-homocysteine + H+ + 2-Octaprenyl-3-methyl-6-methoxy-1,4-benzoquinone  (cytosol)

6. 2-Octaprenyl-3-methyl-6-methoxy-1,4-benzoquinone ,NADPH2:oxygen oxidoreductase, EC 1.14.13.-
   2-Octaprenyl-3-methyl-6-methoxy-1,4-benzoquinone + O2 + NADPH + H+ => 2-Octaprenyl-3-methyl-5-hydroxy-6-methoxy-1,4-benzoquinone + NADP + H2O  (cytosol)

7. 3-demethylubiquinone-9 3-o-methyltransferase, EC 2.1.1.64
   S-Adenosyl-L-methionine + 2-Octaprenyl-3-methyl-5-hydroxy-6-methoxy-1,4-benzoquinone => S-Adenosyl-homocysteine + Ubiquinone-8 + H+  (cytosol)

8. O-Succinylbenzoate:CoA ligase (AMP-forming), EC 6.2.1.26
   AMP + H+ + PPi + Succinylbenzoyl-CoA => Succinylbenzoate + ATP + CoA  (cytosol)

9. (1R,6R)-6-hydroxy-2-succinylcyclohexa-2,4-diene-1-carboxylate hydrolyase (2-succinylbenzoate-forming), EC 4.2.1.113
   H2O + Succinylbenzoate => SHCHC  (cytosol)

10. S-adenosyl-L-methionine:3-(all-trans-octaprenyl)benzene-1,2-diol 2-O-methyltransferase, EC 2.1.1.222
   S-Adenosyl-L-methionine + 2-Octaprenyl-6-hydroxyphenol => S-Adenosyl-homocysteine + H+ + 2-Octaprenyl-6-methoxyphenol  (cytosol)